Lipoprotein biosynthesis (diacylglyceryl transfer) in Actinokineospora terrae

Class: Protein modification. Proteins placed by automatic annotation (unreviewed entries).

Member: phosphatidylglycerol--prolipoprotein diacylglyceryl transferase (EC 2.5.1.145). Genes: lgt (SAMN04487818_106428, A0A1H9TSN6)
  L-cysteinyl-[prolipoprotein] + a 1,2-diacyl-sn-glycero-3-phospho-(1'-sn-glycerol) = an S-1,2-diacyl-sn-glyceryl-L-cysteinyl-[prolipoprotein] + sn-glycerol 1-phosphate + H(+) [RHEA:56712]
